# Carbohydrate metabolism > sucrose metabolism > degradation > hexokinase

Organism: Actinidia chinensis
Source: MapMan bin assignment (PLAZA 5.0)

Genes assigned to this bin (10):
- Actinidia06931
- Actinidia11664
- Actinidia11942
- Actinidia15418
- Actinidia16352
- Actinidia17522
- Actinidia23984
- Actinidia32649
- Actinidia36396
- Actinidia39782

Identifier: 3.1.4.3
Parent bin: Carbohydrate metabolism > sucrose metabolism > degradation
